EMBL GEMs Xenorhabdus japonica DSM 16522: Transport, Outer Membrane Porin (part 1 of 2)
Organism: Xenorhabdus japonica DSM 16522
246 reactions and 7 genes.
The model file names no subsystems; reactions are grouped by the subsystem or pathway that their identifiers have in BiGG, VMH, KEGG or MetaCyc, so a group may be only a fragment of its pathway.

1. (R)-Propane-1,2-diol transport via diffusion (extracellular to periplasm)
   (R)-Propane-1,2-diol [extracellular space] <=> (R)-Propane-1,2-diol [periplasm]
   Genes: WP_092517057.1 or WP_092518949.1

2. (S)-Propane-1,2-diol transport via diffusion (extracellular to periplasm)
   (S)-Propane-1,2-diol [extracellular space] <=> (S)-Propane-1,2-diol [periplasm]
   Genes: WP_092517057.1 or WP_092518949.1

3. 23cAMP transport via diffusion (extracellular to periplasm)
   2',3'-Cyclic AMP [extracellular space] <=> 2',3'-Cyclic AMP [periplasm]
   Genes: WP_092517057.1 or WP_092518949.1

4. 23cCMP transport via diffusion (extracellular to periplasm)
   2',3'-Cyclic CMP [extracellular space] <=> 2',3'-Cyclic CMP [periplasm]
   Genes: WP_092517057.1 or WP_092518949.1

5. 23cGMP transport via diffusion (extracellular to periplasm)
   2',3'-Cyclic GMP [extracellular space] <=> 2',3'-Cyclic GMP [periplasm]
   Genes: WP_092517057.1 or WP_092518949.1

6. 23cUMP transport via diffusion (extracellular to periplasm)
   2',3'-Cyclic UMP [extracellular space] <=> 2',3'-Cyclic UMP [periplasm]
   Genes: WP_092517057.1 or WP_092518949.1

7. D Glycerate 2 phosphate transport via diffusion extracellular to periplasm
   D-Glycerate 2-phosphate [extracellular space] <=> D-Glycerate 2-phosphate [periplasm]
   Genes: WP_092517057.1 or WP_092517059.1 or WP_092518949.1

8. Dihydroxyphenylacetaldehyde transport via diffusion (extracellular to periplasm)
   3,4-Dihydroxyphenylacetaldehyde [extracellular space] <=> 3,4-Dihydroxyphenylacetaldehyde [periplasm]
   Genes: WP_092517057.1 or WP_092518949.1

9. 3AMP transport via diffusion (extracellular to periplasm)
   3'-AMP [extracellular space] <=> 3'-AMP [periplasm]
   Genes: WP_092517057.1 or WP_092518949.1

10. 3CMP transport via diffusion (extracellular to periplasm)
   3'-cmp [extracellular space] <=> 3'-cmp [periplasm]
   Genes: WP_092517057.1 or WP_092518949.1

11. 3GMP transport via diffusion (extracellular to periplasm)
   3'-GMP [extracellular space] <=> 3'-GMP [periplasm]
   Genes: WP_092517057.1 or WP_092518949.1

12. 3 hydroxyphenylacetic acid transport via diffusion extracellular to periplasm
   3 Hydroxyphenylacetic acid [extracellular space] <=> 3 Hydroxyphenylacetic acid [periplasm]
   Genes: WP_092517057.1 or WP_092517059.1 or WP_092518576.1 or WP_092518949.1

13. 3-hydroxypropionate transport via diffusion (extracellular to periplasm)
   3-Hydroxypropanoate [extracellular space] <=> 3-Hydroxypropanoate [periplasm]
   Genes: WP_092517057.1 or WP_092518949.1

14. LalaDgluMdap (tripeptide) transport via diffusion (extracellular to periplasm)
   L-alanine-D-glutamate-meso-2,6-diaminoheptanedioate [extracellular space] <=> L-alanine-D-glutamate-meso-2,6-diaminoheptanedioate [periplasm]
   Genes: WP_092517057.1 or WP_092518949.1

15. 3 Phospho D glycerate transport via diffusion extracellular to periplasm
   3-Phospho-D-glycerate [extracellular space] <=> 3-Phospho-D-glycerate [periplasm]
   Genes: WP_092517057.1 or WP_092517059.1 or WP_092518949.1

16. 3UMP transport via diffusion (extracellular to periplasm)
   3'-UMP [extracellular space] <=> 3'-UMP [periplasm]
   Genes: WP_092517057.1 or WP_092518949.1

17. 4-hydroxyphenylacetaldehyde transport via diffusion (extracellular to periplasm)
   4-Hydroxyphenylacetaldehyde [extracellular space] <=> 4-Hydroxyphenylacetaldehyde [periplasm]
   Genes: WP_092517057.1 or WP_092518949.1

18. LalaDgluMdapDala (pentapeptide) transport via diffusion (extracellular to periplasm)
   L-alanine-D-glutamate-meso-2,6-diaminoheptanedioate-D-alanine [extracellular space] <=> L-alanine-D-glutamate-meso-2,6-diaminoheptanedioate-D-alanine [periplasm]
   Genes: WP_092517057.1 or WP_092518949.1

19. 5-Dehydro-D-gluconate transport via diffusion (extracellular to periplasm)
   5-Dehydro-D-gluconate [extracellular space] <=> 5-Dehydro-D-gluconate [periplasm]
   Genes: WP_092517057.1 or WP_092518949.1

20. 4-aminobutyrate transport via diffusion (extracellular to periplasm)
   4-Aminobutanoate [extracellular space] <=> 4-Aminobutanoate [periplasm]
   Genes: WP_092517057.1 or WP_092518949.1

21. Acetoacetate transport via diffusion (extracellular to periplasm)
   Acetoacetate [extracellular space] <=> Acetoacetate [periplasm]
   Genes: WP_092517057.1 or WP_092518949.1

22. Acetaldehyde transport via diffusion (extracellular to periplasm)
   Acetaldehyde [extracellular space] <=> Acetaldehyde [periplasm]
   Genes: WP_092517057.1 or WP_092518949.1

23. N-acetyl-D-galactosamine 1-phosphate transport via diffusion (extracellular to periplasm)
   N-Acetyl-D-galactosamine 1-phosphate [extracellular space] <=> N-Acetyl-D-galactosamine 1-phosphate [periplasm]
   Genes: WP_092517057.1 or WP_092518949.1

24. N-acetyl-D-glucosamine 1-phosphate transport via diffusion (extracellular to periplasm)
   N-Acetyl-D-glucosamine 1-phosphate [extracellular space] <=> N-Acetyl-D-glucosamine 1-phosphate [periplasm]
   Genes: WP_092517057.1 or WP_092518949.1

25. N-Acetyl-D-glucosamine transport via diffusion (extracellular to periplasm)
   N-Acetyl-D-glucosamine [extracellular space] <=> N-Acetyl-D-glucosamine [periplasm]
   Genes: WP_092517057.1 or WP_092518949.1

26. N-acetyl-D-mannosamine transport via diffusion (extracellular to periplasm)
   N-Acetyl-D-mannosamine [extracellular space] <=> N-Acetyl-D-mannosamine [periplasm]
   Genes: WP_092517057.1 or WP_092518949.1

27. N-acetylmuramate transport via diffusion (extracellular to periplasm)
   N-Acetylmuramate [extracellular space] => N-Acetylmuramate [periplasm]
   Genes: WP_092517057.1 or WP_092518949.1

28. Cisaconitat transport via diffusion extracellular to periplasm
   Cis-Aconitate [extracellular space] <=> Cis-Aconitate [periplasm]
   Genes: WP_092517057.1 or WP_092517059.1 or WP_092518949.1

29. O-Acetyl-L-serine transport via diffusion (extracellular to periplasm)
   O-Acetyl-L-serine [extracellular space] <=> O-Acetyl-L-serine [periplasm]
   Genes: WP_092517057.1 or WP_092518949.1

30. Acetate transport via diffusion (extracellular to periplasm)
   Acetate [extracellular space] <=> Acetate [periplasm]
   Genes: WP_092517057.1 or WP_092518949.1

31. Adenine transport via diffusion (extracellular to periplasm)
   Adenine [extracellular space] <=> Adenine [periplasm]
   Genes: WP_092517057.1 or WP_092518949.1

32. Agmatine transport via diffusion (extracellular to periplasm)
   Agmatine [extracellular space] <=> Agmatine [periplasm]
   Genes: WP_092517057.1 or WP_092518949.1

33. Alpha-ketoglutarate transport via diffusion (extracellular to periplasm)
   2-Oxoglutarate [extracellular space] <=> 2-Oxoglutarate [periplasm]
   Genes: WP_092517057.1 or WP_092518949.1

34. D-alanyl-D-alanine (DalaDala) transport via diffusion (extracellular to periplasm)
   D-Alanyl-D-alanine [extracellular space] <=> D-Alanyl-D-alanine [periplasm]
   Genes: WP_092517057.1 or WP_092518949.1

35. L-alanine transport via diffusion (extracellular to periplasm)
   L-Alanine [extracellular space] <=> L-Alanine [periplasm]
   Genes: WP_092517057.1 or WP_092518949.1

36. Allantoin transport via diffusion (extracellular to periplasm)
   Allantoin [extracellular space] <=> Allantoin [periplasm]
   Genes: WP_092517057.1 or WP_092518949.1

37. AMP transport via diffusion (extracellular to periplasm)
   AMP [extracellular space] <=> AMP [periplasm]
   Genes: WP_092517057.1 or WP_092518949.1

38. GlcNAc-anhMurNAc transport via diffusion (extracellular to periplasm)
   N-Acetyl-D-glucosamine(anhydrous)N-Acetylmuramic acid [extracellular space] <=> N-Acetyl-D-glucosamine(anhydrous)N-Acetylmuramic acid [periplasm]
   Genes: WP_092517057.1 or WP_092518949.1

39. L-arabinose transport via diffusion (extracellular to periplasm)
   L-Arabinose [extracellular space] <=> L-Arabinose [periplasm]
   Genes: WP_092517057.1 or WP_092518949.1

40. L-arginine transport via diffusion (extracellular to periplasm)
   L-Arginine [extracellular space] <=> L-Arginine [periplasm]
   Genes: WP_092517057.1 or WP_092518949.1

41. L-asparagine transport via diffusion (extracellular to periplasm)
   L-Asparagine [extracellular space] <=> L-Asparagine [periplasm]
   Genes: WP_092517057.1 or WP_092518949.1

42. Arsenite transport via diffusion (extracellular to periplasm)
   Arsenite [extracellular space] <=> Arsenite [periplasm]
   Genes: WP_092517057.1 or WP_092518949.1

43. L-aspartate transport via diffusion (extracellular to periplasm)
   L-Aspartate [extracellular space] <=> L-Aspartate [periplasm]
   Genes: WP_092517057.1 or WP_092518949.1

44. Beta-alanine transport via diffusion (extracellular to periplasm)
   Beta-Alanine [extracellular space] <=> Beta-Alanine [periplasm]
   Genes: WP_092517057.1 or WP_092518949.1

45. Butanesulfonate transport via diffusion (extracellular to periplasm)
   Butanesulfonate [extracellular space] <=> Butanesulfonate [periplasm]
   Genes: WP_092517057.1 or WP_092518949.1

46. Butyrate transport via diffusion (extracellular to periplasm)
   Butyrate (n-C4:0) [extracellular space] <=> Butyrate (n-C4:0) [periplasm]
   Genes: WP_092517057.1 or WP_092518949.1

47. Calcium (Ca+2) transport via diffusion (extracellular to periplasm), EC 3.6.3.8
   Calcium [extracellular space] <=> Calcium [periplasm]
   Genes: WP_092517057.1 or WP_092518949.1

48. Cadmium (Cd+2) transport via diffusion (extracellular to periplasm)
   Cadmium [extracellular space] <=> Cadmium [periplasm]
   Genes: WP_092517057.1 or WP_092518949.1

49. L-Cysteinylglycine transport via diffusion (extracellular to periplasm)
   Cys-Gly [extracellular space] <=> Cys-Gly [periplasm]
   Genes: WP_092517057.1 or WP_092518949.1

50. Choline transport via diffusion (extracellular to periplasm)
   Choline [extracellular space] <=> Choline [periplasm]
   Genes: WP_092517057.1 or WP_092518949.1

51. Chitobiose transport via diffusion (extracellular to periplasm)
   N,N'-diacetylchitobiose [extracellular space] <=> N,N'-diacetylchitobiose [periplasm]
   Genes: WP_092517057.1 or WP_092518949.1

52. Citrate transport via diffusion (extracellular to periplasm)
   Citrate [extracellular space] <=> Citrate [periplasm]
   Genes: WP_092517057.1 or WP_092518949.1

53. Cellobiose transport transport via diffusion extracellular to periplasm
   Cellobiose [extracellular space] <=> Cellobiose [periplasm]
   Genes: WP_092517057.1 or WP_092517059.1 or WP_092518576.1 or WP_092518949.1

54. Cellobiose transport via permease
   Cellobiose [periplasm] => Cellobiose [cytosol]

55. Chloride (Cl-1) transport via diffusion (extracellular to periplasm)
   Chloride [extracellular space] <=> Chloride [periplasm]
   Genes: WP_092517057.1 or WP_092518949.1

56. CMP transport via diffusion (extracellular to periplasm)
   CMP [extracellular space] <=> CMP [periplasm]
   Genes: WP_092517057.1 or WP_092518949.1

57. Chloramphenicol transport via diffusion (extracellular to periplasm)
   Chloramphenicol [extracellular space] <=> Chloramphenicol [periplasm]
   Genes: WP_092517057.1 or WP_092518949.1

58. CO2 transport via diffusion (extracellular to periplasm)
   CO2 [extracellular space] <=> CO2 [periplasm]
   Genes: WP_092517057.1 or WP_092518949.1

59. Cobalt (Co+2) transport via diffusion (extracellular to periplasm)
   Co2+ [extracellular space] <=> Co2+ [periplasm]
   Genes: WP_092517057.1 or WP_092518949.1

60. Copper (Cu+2) transport via diffusion (extracellular to periplasm)
   Cu2+ [extracellular space] <=> Cu2+ [periplasm]
   Genes: WP_092517057.1 or WP_092518949.1

61. Copper (Cu+1) transport via diffusion (extracellular to periplasm)
   Cu+ [extracellular space] <=> Cu+ [periplasm]
   Genes: WP_092517057.1 or WP_092518949.1

62. Cyanide transport via diffusion (extracellular to periplasm)
   Hydrogen cyanide [extracellular space] <=> Hydrogen cyanide [periplasm]
   Genes: WP_092517057.1 or WP_092518949.1

63. D-cysteine transport via diffusion (extracellular to periplasm)
   D-Cysteine [extracellular space] <=> D-Cysteine [periplasm]
   Genes: WP_092517057.1 or WP_092518949.1

64. L-cysteine transport via diffusion (extracellular to periplasm)
   L-Cysteine [extracellular space] <=> L-Cysteine [periplasm]
   Genes: WP_092517057.1 or WP_092518949.1

65. Cytidine transport via diffusion (extracellular to periplasm)
   Cytidine [extracellular space] <=> Cytidine [periplasm]
   Genes: WP_092517057.1 or WP_092518949.1

66. D-Alanine transport via diffusion (extracellular to periplasm)
   D-Alanine [extracellular space] <=> D-Alanine [periplasm]
   Genes: WP_092517057.1 or WP_092518949.1

67. DAMP transport via diffusion (extracellular to periplasm)
   DAMP [extracellular space] <=> DAMP [periplasm]
   Genes: WP_092517057.1 or WP_092518949.1

68. D-arabinose transport via diffusion (extracellular to periplasm)
   D Arabinose [extracellular space] <=> D Arabinose [periplasm]
   Genes: WP_092517057.1 or WP_092517059.1 or WP_092518576.1 or WP_092518949.1

69. Decanoate transport via diffusion (extracellular to periplasm)
   Decanoate (n-C10:0) [extracellular space] <=> Decanoate (n-C10:0) [periplasm]
   Genes: WP_092517057.1 or WP_092518949.1

70. DCMP transport via diffusion (extracellular to periplasm)
   DCMP [extracellular space] <=> DCMP [periplasm]
   Genes: WP_092517057.1 or WP_092518949.1

71. 2-dehydro-3-deoxy-D-gluconate transport via diffusion (extracellular to periplasm)
   2-Dehydro-3-deoxy-D-gluconate [extracellular space] <=> 2-Dehydro-3-deoxy-D-gluconate [periplasm]
   Genes: WP_092517057.1 or WP_092518949.1

72. DGMP transport via diffusion (extracellular to periplasm)
   DGMP [extracellular space] <=> DGMP [periplasm]
   Genes: WP_092517057.1 or WP_092518949.1

73. Deoxyguanosine transport via diffusion (extracellular to periplasm)
   Deoxyguanosine [extracellular space] <=> Deoxyguanosine [periplasm]
   Genes: WP_092517057.1 or WP_092518949.1

74. Dihydroxyacetone transport via diffusion (extracellular to periplasm)
   Dihydroxyacetone [extracellular space] <=> Dihydroxyacetone [periplasm]
   Genes: WP_092517057.1 or WP_092518949.1

75. DIMP transport via diffusion (extracellular to periplasm)
   DIMP [extracellular space] <=> DIMP [periplasm]
   Genes: WP_092517057.1 or WP_092518949.1

76. Deoxyinosine transport via diffusion (extracellular to periplasm)
   Deoxyinosine [extracellular space] <=> Deoxyinosine [periplasm]
   Genes: WP_092517057.1 or WP_092518949.1

77. D-lactate transport via diffusion (extracellular to periplasm)
   D-Lactate [extracellular space] <=> D-Lactate [periplasm]
   Genes: WP_092517057.1 or WP_092518949.1

78. Dimethyl sulfoxide transport via diffusion (extracellular to periplasm)
   Dimethyl sulfoxide [extracellular space] <=> Dimethyl sulfoxide [periplasm]
   Genes: WP_092517057.1 or WP_092518949.1

79. Dimethyl sulfide transport via diffusion (extracellular to periplasm)
   Dimethyl sulfide [extracellular space] <=> Dimethyl sulfide [periplasm]
   Genes: WP_092517057.1 or WP_092518949.1

80. Dopamine transport via diffusion (extracellular to periplasm)
   Dopamine [extracellular space] <=> Dopamine [periplasm]
   Genes: WP_092517057.1 or WP_092518949.1

81. Doxorubicin transport via diffusion (extracellular to periplasm)
   Doxorubicin [extracellular space] <=> Doxorubicin [periplasm]
   Genes: WP_092517057.1 or WP_092518949.1

82. Deoxyribose transport via diffusion extracellular to periplasm
   Deoxyribose [extracellular space] <=> Deoxyribose [periplasm]
   Genes: WP_092517057.1 or WP_092517059.1 or WP_092518949.1

83. D-serine transport via diffusion (extracellular to periplasm)
   D-Serine [extracellular space] <=> D-Serine [periplasm]
   Genes: WP_092517057.1 or WP_092518949.1

84. DTMP transport via diffusion (extracellular to periplasm)
   DTMP [extracellular space] <=> DTMP [periplasm]
   Genes: WP_092517057.1 or WP_092518949.1

85. DUMP transport via diffusion (extracellular to periplasm)
   DUMP [extracellular space] <=> DUMP [periplasm]
   Genes: WP_092517057.1 or WP_092518949.1

86. Ethanolamine transport via diffusion (extracellular)
   Ethanolamine [extracellular space] <=> Ethanolamine [periplasm]
   Genes: WP_092517057.1 or WP_092518949.1

87. Ethanesulfonate transport via diffusion (extracellular to periplasm)
   Ethanesulfonate [extracellular space] <=> Ethanesulfonate [periplasm]
   Genes: WP_092517057.1 or WP_092518949.1

88. Ethanol transport via diffusion (extracellular to periplasm)
   Ethanol [extracellular space] <=> Ethanol [periplasm]
   Genes: WP_092517057.1 or WP_092518949.1

89. Fructose 6-phosphate transport via diffusion (extracellular to periplasm)
   D-Fructose 6-phosphate [extracellular space] <=> D-Fructose 6-phosphate [periplasm]
   Genes: WP_092517057.1 or WP_092518949.1

90. Formaldehyde transport via diffusion (extracellular to periplasm)
   Formaldehyde [extracellular space] <=> Formaldehyde [periplasm]
   Genes: WP_092517057.1 or WP_092518949.1

91. Iron (II) transport via diffusion (extracellular to periplasm)
   Fe2+ [extracellular space] <=> Fe2+ [periplasm]
   Genes: WP_092517057.1 or WP_092518949.1

92. Iron (III) transport via diffusion (extracellular to periplasm)
   Fe3+ [extracellular space] <=> Fe3+ [periplasm]
   Genes: WP_092517057.1 or WP_092518949.1

93. Formamide transport via diffusion extracellular to periplasm
   Formamide [extracellular space] <=> Formamide [periplasm]
   Genes: WP_092517057.1 or WP_092517059.1 or WP_092518949.1

94. Formate transport via diffusion (extracellular to periplasm)
   Formate [extracellular space] <=> Formate [periplasm]
   Genes: WP_092517057.1 or WP_092518949.1

95. D-fructose transport via diffusion (extracellular to periplasm)
   D-Fructose [extracellular space] <=> D-Fructose [periplasm]
   Genes: WP_092517057.1 or WP_092518949.1

96. D-fructuronate transport via diffusion (extracellular)
   D-Fructuronate [extracellular space] <=> D-Fructuronate [periplasm]
   Genes: WP_092517057.1 or WP_092518949.1

97. Fumarate transport via diffusion (extracellular to periplasm)
   Fumarate [extracellular space] <=> Fumarate [periplasm]
   Genes: WP_092517057.1 or WP_092518949.1

98. Fusidic acid transport via diffusion (extracellular to periplasm)
   Fusidic acid [extracellular space] <=> Fusidic acid [periplasm]
   Genes: WP_092517057.1 or WP_092518949.1

99. D-glucose 1-phosphate transport via diffusion
   D-Glucose 1-phosphate [extracellular space] <=> D-Glucose 1-phosphate [periplasm]
   Genes: WP_092517057.1 or WP_092518949.1

100. Glycero-3-phosphocholine transport via diffusion (extracellular to periplasm)
   Sn-Glycero-3-phosphocholine [extracellular space] <=> Sn-Glycero-3-phosphocholine [periplasm]
   Genes: WP_092517057.1 or WP_092518949.1

101. Glycero-3-phosphoethanolamine transport via diffusion (extracellular to periplasm)
   Sn-Glycero-3-phosphoethanolamine [extracellular space] <=> Sn-Glycero-3-phosphoethanolamine [periplasm]
   Genes: WP_092517057.1 or WP_092518949.1

102. Glycerophoglycerol transport via diffusion (extracellular to periplasm)
   Glycerophosphoglycerol [extracellular space] <=> Glycerophosphoglycerol [periplasm]
   Genes: WP_092517057.1 or WP_092518949.1

103. Glycero-3-phospho-1-inositol transport via diffusion (extracellular to periplasm)
   Sn-Glycero-3-phospho-1-inositol [extracellular space] <=> Sn-Glycero-3-phospho-1-inositol [periplasm]
   Genes: WP_092517057.1 or WP_092518949.1

104. Glycerophosphserine transport via diffusion (extracellular to periplasm)
   Glycerophosphoserine [extracellular space] <=> Glycerophosphoserine [periplasm]
   Genes: WP_092517057.1 or WP_092518949.1

105. Glucose 6-phosphate transport via diffusion (extracellular to periplasm)
   D-Glucose 6-phosphate [extracellular space] <=> D-Glucose 6-phosphate [periplasm]
   Genes: WP_092517057.1 or WP_092518949.1

106. D-galactose 1-phosphate transport via diffusion (extracellular to periplasm)
   Alpha-D-Galactose 1-phosphate [extracellular space] <=> Alpha-D-Galactose 1-phosphate [periplasm]
   Genes: WP_092517057.1 or WP_092518949.1

107. Beta D-galactose transport via diffusion (extracellular to periplasm)
   Beta D-Galactose [extracellular space] <=> Beta D-Galactose [periplasm]
   Genes: WP_092517057.1 or WP_092518949.1

108. D-galactarte transport via diffusion (extracellular to periplasm)
   D-Galactarate [extracellular space] <=> D-Galactarate [periplasm]
   Genes: WP_092517057.1 or WP_092518949.1

109. D-galactose transport via diffusion (extracellular to periplasm)
   D-Galactose [extracellular space] <=> D-Galactose [periplasm]
   Genes: WP_092517057.1 or WP_092518949.1

110. Galactitol transport via diffusion (extracellular to periplasm)
   Galactitol [extracellular space] <=> Galactitol [periplasm]
   Genes: WP_092517057.1 or WP_092518949.1

111. D-galacturonate transport via diffusion (extracellular to periplasm)
   D-Galacturonate [extracellular space] <=> D-Galacturonate [periplasm]
   Genes: WP_092517057.1 or WP_092518949.1

112. D-glucosamine 6-phosphate transport via diffusion (extracellular to periplasm)
   D-Glucosamine 6-phosphate [extracellular space] <=> D-Glucosamine 6-phosphate [periplasm]
   Genes: WP_092517057.1 or WP_092518949.1

113. D-glucosamine transport via diffusion (extracellular to periplasm)
   D-Glucosamine [extracellular space] <=> D-Glucosamine [periplasm]
   Genes: WP_092517057.1 or WP_092518949.1

114. GDP transport via diffusion (extracellular to periplasm)
   GDP [extracellular space] <=> GDP [periplasm]
   Genes: WP_092517057.1 or WP_092518949.1

115. D-gluconate transport via diffusion (extracellular to periplasm)
   D-Gluconate [extracellular space] <=> D-Gluconate [periplasm]
   Genes: WP_092517057.1 or WP_092518949.1

116. Glucose transport via diffusion (extracellular to periplasm)
   D-Glucose [extracellular space] <=> D-Glucose [periplasm]
   Genes: WP_092517057.1 or WP_092518949.1 or WP_092519804.1

117. D-glucuronate 1-phosphate transport via diffusion (extracellular to periplasm)
   D-Glucuronate 1-phosphate [extracellular space] <=> D-Glucuronate 1-phosphate [periplasm]
   Genes: WP_092517057.1 or WP_092518949.1

118. D-glucuronat transport via diffusion (extracellular to periplasm)
   D-Glucuronate [extracellular space] <=> D-Glucuronate [periplasm]
   Genes: WP_092517057.1 or WP_092518949.1

119. L-glutamine transport via diffusion (extracellular to periplasm)
   L-Glutamine [extracellular space] <=> L-Glutamine [periplasm]
   Genes: WP_092517057.1 or WP_092518949.1

120. L-glutamate transport via diffusion (extracellular to periplasm)
   L-Glutamate [extracellular space] <=> L-Glutamate [periplasm]
   Genes: WP_092517057.1 or WP_092518949.1

121. Glyceraldehyde transport via diffusion (extracellular to periplasm)
   D-Glyceraldehyde [extracellular space] <=> D-Glyceraldehyde [periplasm]
   Genes: WP_092517057.1 or WP_092518949.1